# Glycerophospholipid metabolism - Cyclobacterium amurskyense
KEGG pathway camu00564
Organism: Cyclobacterium amurskyense (Prokaryotes > Bacteria > Bacteroidota > Cyclobacterium)
Genes are placed on KEGG's reference pathway by orthology. The organism may not use every step.
Only part of this genome's gene assignments is listed here.
Class: Metabolism > Lipid metabolism

## Reactions
Phosphatidate => CDP-diacylglycerol. CTP + Phosphatidate <=> Diphosphate + CDP-diacylglycerol (R01799, EC 2.7.7.41). Catalysed by phosphatidate cytidylyltransferase: CA2015_1320.
Phosphatidylcholine => Choline phosphate + 1,2-Diacyl-sn-glycerol. Phosphatidylcholine + H2O <=> 1,2-Diacyl-sn-glycerol + Choline phosphate (R01312, EC 3.1.4.3). Catalysed by phospholipase C: CA2015_4353.
sn-Glycerol 3-phosphate => 1-Acyl-sn-glycerol 3-phosphate. sn-Glycerol 3-phosphate + Acyl-CoA <=> 1-Acyl-sn-glycerol 3-phosphate + CoA (R00851, EC 2.3.1.15). Catalysed by glycerol-3-phosphate O-acyltransferase: CA2015_2669.
Phosphatidylethanolamine => Ethanolamine phosphate + 1,2-Diacyl-sn-glycerol. Phosphatidylethanolamine + H2O <=> 1,2-Diacyl-sn-glycerol + Ethanolamine phosphate (R02052, EC 3.1.4.3). Catalysed by phospholipase C: CA2015_4353.
Phosphatidylglycerol => 1,2-Diacyl-sn-glycerol + 1,2-Diacyl-sn-glycerol. Phosphatidylglycerol + H2O <=> 1,2-Diacyl-sn-glycerol + sn-Glycerol 3-phosphate (R02027, EC 3.1.4.3). Catalysed by phospholipase C: CA2015_4353.

## Modules complete in this genome
Phosphatidylethanolamine (PE) biosynthesis, PA => PS => PE (M00093)
